L-methionine biosynthesis via de novo pathway in Flavobacterium cellulosilyticum

Class: Amino-acid biosynthesis. Proteins placed by automatic annotation (unreviewed entries).

Sub-pathway: L-homocysteine from O-succinyl-L-homoserine
Step 1 of 1. Genes: metZ (E0F76_00230, A0A4R5CKP1)
  O-succinyl-L-homoserine + hydrogen sulfide = L-homocysteine + succinate [RHEA:27826]

Sub-pathway: L-homoserine from L-aspartate
Step 1 of 3: aspartate kinase (EC 2.7.2.4). Genes: E0F76_00770 (A0A4R5CLM7)
  L-aspartate + ATP = 4-phospho-L-aspartate + ADP [RHEA:23776]
Step 1 of 3: aspartate kinase (EC 2.7.2.4); homoserine dehydrogenase (EC 1.1.1.3). Genes: thrA (E0F76_10580, A0A4R5CFK7), thrA (E0F76_00240, A0A4R5CNQ7)
  L-aspartate + ATP = 4-phospho-L-aspartate + ADP [RHEA:23776]
  L-homoserine + NAD(+) = L-aspartate 4-semialdehyde + NADH + H(+) [RHEA:15757]
  L-homoserine + NADP(+) = L-aspartate 4-semialdehyde + NADPH + H(+) [RHEA:15761]
Step 2 of 3: aspartate-semialdehyde dehydrogenase (EC 1.2.1.11). Genes: asd (E0F76_16065, A0A4R5CBN5)
  L-aspartate 4-semialdehyde + phosphate + NADP(+) = 4-phospho-L-aspartate + NADPH + H(+) [RHEA:24284]

Sub-pathway: L-methionine from L-homocysteine (MetE route)
Step 1 of 1: 5-methyltetrahydropteroyltriglutamate--homocysteine S-methyltransferase (EC 2.1.1.14). Genes: metE (E0F76_00865, A0A4R5CGR1)
  5-methyltetrahydropteroyltri-L-glutamate + L-homocysteine = tetrahydropteroyltri-L-glutamate + L-methionine [RHEA:21196]

Sub-pathway: L-methionine from L-homocysteine (MetH route)
Step 1 of 1: methionine synthase (EC 2.1.1.13). Genes: metH (E0F76_00165, A0A4V2Z011)
  (6S)-5-methyl-5,6,7,8-tetrahydrofolate + L-homocysteine = (6S)-5,6,7,8-tetrahydrofolate + L-methionine [RHEA:11172]
